Clusters of the STRING functional association network
Organism: Xenopus tropicalis

Mixed, incl. MIT domain, and CECR6/TMEM121 family: akap17a, evi5l, pglyrp2, tmem121, ENSXETP00000044295, mitd1
Mixed, incl. BAR domain, and Diacylglycerol kinase N-terminus: tbc1d4, CC2D1B, ALS2CL, sh3bp1, dgkb, arhgap44
Mixed, incl. Adenine binding, and dADP metabolic process: LOC101734368, manea, AK9, LOC100145149, dalrd3
Mixed, incl. Myosin-like coiled-coil protein, and Positive regulation of acute inflammatory response: c2cd4c, zfand3, tgif2, tgif1, CARM1, SERTM1, tmem164, TXLNG, txlnb, CCDC191, EGFLAM, RANBP3L, pifo, bhlha15, TMEM14A, LOC100496156, txlna
Mixed, incl. Myosin-like coiled-coil protein, and Transmembrane proteins 14C: tgif2, tgif1, CARM1, SERTM1, tmem164, TXLNG, txlnb, EGFLAM, RANBP3L, pifo, TMEM14A, txlna
Myosin-like coiled-coil protein, and Sperm-tail PG-rich repeat: tgif2, tgif1, TXLNG, txlnb, pifo, txlna
Mixed, incl. Transmembrane proteins 14C, and Serine-rich and transmembrane domain-containing protein 1: CARM1, SERTM1, tmem164, EGFLAM, RANBP3L, TMEM14A
AN1-like Zinc finger, and Positive regulation of acute inflammatory response: c2cd4c, zfand3, CCDC191, bhlha15, LOC100496156
Mostly uncharacterized, incl. Filopodia upregulated, FAM65, and acetyl-CoA catabolic process: luc7l2-2, kctd7, KLHL5, dmrta2, tagap, ripor2, selp, cmya5, c11orf53, btg4, nkain1, arhgap45, spa17, c11orf87, nudt8, ANKDD1A, arhgap20, tbl2, LOC100486629, KLF3, cog7-2, hsd17b13, SFR1, sult6b1.3, cog6-2, nudt7, st8sia3, cog8-2, zc3h12b, znf281, RIPOR1, klhl4, frmd3, PASK, ASB1, LOC101732426, ppp1r16b-2, fhl3
Mostly uncharacterized, incl. Filopodia upregulated, FAM65, and acetyl-CoA catabolic process: luc7l2-2, kctd7, KLHL5, dmrta2, tagap, ripor2, cmya5, arhgap45, spa17, nudt8, ANKDD1A, arhgap20, tbl2, LOC100486629, KLF3, cog7-2, hsd17b13, SFR1, sult6b1.3, cog6-2, nudt7, st8sia3, cog8-2, znf281, RIPOR1, klhl4, PASK, ASB1, LOC101732426, fhl3
Mostly uncharacterized, incl. acetyl-CoA catabolic process, and Filopodia upregulated, FAM65: kctd7, KLHL5, dmrta2, tagap, arhgap45, spa17, nudt8, ANKDD1A, arhgap20, tbl2, LOC100486629, KLF3, cog7-2, hsd17b13, SFR1, sult6b1.3, cog6-2, nudt7, cog8-2, RIPOR1, klhl4, ASB1, fhl3
Mixed, incl. acetyl-CoA catabolic process, and Ras association (RalGDS/AF-6) domain: kctd7, tagap, nudt8, arhgap20, tbl2, LOC100486629, cog7-2, hsd17b13, sult6b1.3, cog6-2, nudt7, cog8-2, ASB1
Mixed, incl. acetyl-CoA catabolic process, and Ras association (RalGDS/AF-6) domain: kctd7, nudt8, arhgap20, tbl2, LOC100486629, nudt7, ASB1
Mixed, incl. Negative regulation of Rho guanyl-nucleotide exchange factor activity, and Sulfotransferase domain: tagap, cog7-2, hsd17b13, sult6b1.3, cog6-2, cog8-2
Mixed, incl. Adult walking behavior, and DMRTA motif: KLHL5, dmrta2, arhgap45, spa17, ANKDD1A, KLF3, SFR1, RIPOR1, klhl4, fhl3
Mixed, incl. RIIalpha, Regulatory subunit portion of type II PKA R-subunit, and Death domain: KLHL5, arhgap45, spa17, ANKDD1A, SFR1
Mixed, incl. Regulation of neutrophil extravasation, and Negative regulation of glycogen metabolic process: luc7l2-2, ripor2, cmya5, st8sia3, znf281, PASK, LOC101732426
Mixed, incl. Na,K-Atpase Interacting protein, and ALMS motif: selp, c11orf53, btg4, nkain1, c11orf87, zc3h12b, frmd3, ppp1r16b-2
Mixed, incl. Protein serine/threonine/tyrosine kinase activity, and C-terminal domain on Strawberry notch homologue: sbno1, dyrk3, dyrk1a.2, LOC100493164, rad54l2, dcaf7, sbno2, pik3ap1, midn, limd2, DYRK2, rnf169, dyrk1a, antxr2, sp8, arhgef28, amer1, ankfn1l, dio3, brd8, FAM53C, fam117b
Mixed, incl. Protein serine/threonine/tyrosine kinase activity, and Family of FAM53: dyrk3, dyrk1a.2, LOC100493164, rad54l2, dcaf7, DYRK2, rnf169, dyrk1a, antxr2, amer1, ankfn1l, dio3, brd8, FAM53C, fam117b
Mixed, incl. Protein serine/threonine/tyrosine kinase activity, and Family of FAM53: dyrk1a.2, LOC100493164, rad54l2, dcaf7, rnf169, dyrk1a, amer1, brd8, FAM53C, fam117b
Mixed, incl. ATPase ARIP4-like, and Dual specificity tyrosine-phosphorylation-regulated kinase 1A/1B, catalytic domain: dyrk1a.2, rad54l2, dcaf7, rnf169, dyrk1a
Mixed, incl. Anthrax receptor C-terminus region, and Selenocysteine: dyrk3, DYRK2, antxr2, ankfn1l, dio3
Nucleoside catabolic process, and Adenosine to inosine editing: dpep1, adarb2, ephx2, ada, LOC100145000, ADA2, adat2, LOC548390, gda, adarb1, qrich1, LOC734042, prtfdc1, dpp4, adal
Mixed, incl. C-terminal domain on Strawberry notch homologue, and Toll-like receptor 7 signaling pathway: sbno1, sbno2, pik3ap1, midn, limd2, sp8, arhgef28
Inosine-uridine preferring nucleoside hydrolase, and Purine nucleoside catabolic process: ephx2, ada, LOC100145000, ADA2, LOC548390, gda, qrich1, LOC734042, prtfdc1, dpp4
Adenosine catabolic process, and Psychomotor behavior: ephx2, ada, ADA2, qrich1, dpp4
Mixed, incl. Regulation of alternative mRNA splicing, via spliceosome, and DNA/RNA-binding repeats in PUR-alpha/beta/gamma and in hypothetical proteins from spirochetes and the Bacteroides-Cytophaga-Flexibacter bacteria.: srsf11-2, ndrg3, C19orf53, DCAF15, ENSXETP00000003169, rbfox1, tfap4, celf5, rbm14, rbm4b, rbfox2, celf3, rbm38, ZBTB14, rbpms, sla2, RBPMS2, plekhs1, celf4, tctn2, cebpd, esrp1, mbnl1, Ankrd12, KIF1B, pura, rps6kl1, elavl3, camta2-2, celf2, mbnl2, gp1bb, MBNL3, rbm24
Mixed, incl. Regulation of alternative mRNA splicing, via spliceosome, and DNA/RNA-binding repeats in PUR-alpha/beta/gamma and in hypothetical proteins from spirochetes and the Bacteroides-Cytophaga-Flexibacter bacteria.: srsf11-2, C19orf53, DCAF15, ENSXETP00000003169, rbfox1, tfap4, celf5, rbm14, rbm4b, rbfox2, celf3, rbm38, rbpms, celf4, cebpd, esrp1, mbnl1, KIF1B, pura, rps6kl1, elavl3, celf2, mbnl2, gp1bb, MBNL3, rbm24
Regulation of alternative mRNA splicing, via spliceosome, and DNA/RNA-binding repeats in PUR-alpha/beta/gamma and in hypothetical proteins from spirochetes and the Bacteroides-Cytophaga-Flexibacter bacteria.: srsf11-2, ENSXETP00000003169, rbfox1, celf5, rbfox2, celf3, rbm38, rbpms, celf4, cebpd, esrp1, mbnl1, pura, rps6kl1, elavl3, celf2, mbnl2, MBNL3, rbm24
Regulation of alternative mRNA splicing, via spliceosome, and CCAAT/enhancer-binding protein, chordates: rbfox1, celf5, rbfox2, celf3, rbm38, rbpms, celf4, cebpd, esrp1, mbnl1, elavl3, celf2, mbnl2, rbm24
Mixed, incl. Calcitonin gene-related peptide regulator C terminal, and Positive regulation of skeletal muscle cell differentiation: rbfox1, rbfox2, rbm38, rbpms, esrp1, elavl3, rbm24
Mixed, incl. CELF1/2, RNA recognition motif 1, and CELF-3/4/5/6, RNA recognition motif 1: celf3, celf4, cebpd, mbnl1, celf2, mbnl2
Mixed, incl. HMG (high mobility group) box, and Kinesin protein 1B: tfap4, rbm14, rbm4b, KIF1B, gp1bb
Mixed, incl. Glycosyl transferase, family 25, and Ndr family: ndrg3, sla2, RBPMS2, plekhs1, camta2-2
Mostly uncharacterized, incl. Matrin/U1-C-like, C2H2-type zinc finger, and CHY zinc finger: epha4, LOC100490020, pcbp3, gsc2, dgcr2, rchy1, ZBTB24, c22orf39, PPM1F, dgcr6, syp, ess2, IL16, kank3, krcc1, phpt1, NUAK1, tjp1, tbx1, gnb1l, drgx, soho1, znf830, kiaa0040, ZBTB9, rgl2, Zbtb22, jagn1, slc4a10, Uhrf1bp1, rpl36a-2
Mostly uncharacterized, incl. Positive regulation of interleukin-1 alpha production, and PINIT domain: pcbp3, dgcr2, ZBTB24, PPM1F, ess2, IL16, kank3, NUAK1, tjp1, znf830, kiaa0040, ZBTB9, rgl2, Zbtb22, Uhrf1bp1, rpl36a-2
Mixed, incl. BTB/POZ domain, and Regulation of myosin-light-chain-phosphatase activity: NUAK1, ZBTB9, Zbtb22, Uhrf1bp1, rpl36a-2
Mixed, incl. Linker histone H1/H5, and Replication fork protection: pcbp3, dgcr2, PPM1F, ess2, tjp1, znf830
Inosine-uridine preferring nucleoside hydrolase, and Guanine catabolic process: LOC100145000, LOC548390, gda, LOC734042, prtfdc1
